A KEGG organism pathway
Organism: Winmispira thermophila DSM 6192 (Prokaryotes > Bacteria > Spirochaetota > Winmispira)
Projected from a reference pathway through KEGG orthologs, so not all of it need apply to this organism.

[Reaction sequence 1]
1) UMP <=> UDP. ATP + UMP <=> ADP + UDP (R00158, EC 2.7.4.22). Catalysed by uridylate kinase: STHERM_c21270.
2) UDP <=> UTP. ATP + UDP <=> ADP + UTP (R00156, EC 2.7.4.6). Catalysed by nucleoside-diphosphate kinase: STHERM_c17330.
3) UTP => CTP. ATP + UTP + Ammonia <=> ADP + Orthophosphate + CTP (R00571, EC 6.3.4.2). Catalysed by CTP synthase: STHERM_c21900. Alternatively: ATP + UTP + L-Glutamine + H2O <=> ADP + Orthophosphate + CTP + L-Glutamate (R00573, EC 6.3.4.2). Catalysed by CTP synthase: STHERM_c21900.
4) CTP <=> CDP. ATP + CDP <=> ADP + CTP (R00570, EC 2.7.4.6). Catalysed by nucleoside-diphosphate kinase: STHERM_c17330.

[Reaction sequence 2]
1) L-Glutamine => Carbamoyl phosphate. 2 ATP + L-Glutamine + HCO3- + H2O <=> 2 ADP + Orthophosphate + L-Glutamate + Carbamoyl phosphate (R00575, EC 6.3.5.5). Catalysed by carbamoyl-phosphate synthase large subunit: STHERM_c07390; carbamoyl-phosphate synthase small subunit: STHERM_c07380.
2) Carbamoyl phosphate => N-Carbamoyl-L-aspartate. Carbamoyl phosphate + L-Aspartate <=> Orthophosphate + N-Carbamoyl-L-aspartate (R01397, EC 2.1.3.2). Catalysed by aspartate carbamoyltransferase: STHERM_c07130.
3) N-Carbamoyl-L-aspartate <=> (S)-Dihydroorotate. (S)-Dihydroorotate + H2O <=> N-Carbamoyl-L-aspartate (R01993, EC 3.5.2.3). Catalysed by dihydroorotase: STHERM_c19720.
4) (S)-Dihydroorotate <=> Orotate. (S)-Dihydroorotate + Fumarate <=> Orotate + Succinate (R01867, EC 1.3.98.1). Catalysed by dihydroorotate dehydrogenase (fumarate): STHERM_c17710. Alternatively: (S)-Dihydroorotate + NAD+ <=> Orotate + H+ + NADH (R01869, EC 1.3.1.14). Catalysed by dihydroorotate dehydrogenase electron transfer subunit: STHERM_c20590; dihydroorotate dehydrogenase (NAD+) catalytic subunit: STHERM_c20600.
5) Orotate + 5-Phospho-alpha-D-ribose 1-diphosphate <=> Orotidine 5'-phosphate. Orotidine 5'-phosphate + Diphosphate <=> Orotate + 5-Phospho-alpha-D-ribose 1-diphosphate (R01870, EC 2.4.2.10). Catalysed by uridine monophosphate synthetase: STHERM_c12740.
6) Orotidine 5'-phosphate => UMP. Orotidine 5'-phosphate <=> UMP + CO2 (R00965, EC 4.1.1.23). Catalysed by uridine monophosphate synthetase: STHERM_c12740.

[Reaction sequence 3 (genes listed for only part of it)]
1) UDP => dUDP. dUDP + Thioredoxin disulfide + H2O <=> Thioredoxin + UDP (R02018, EC 1.17.4.1). Catalysed by ribonucleoside-diphosphate reductase alpha chain: nrdJ (STHERM_c02340).
2) dUDP <=> dUTP. ATP + dUDP <=> ADP + dUTP (R02331, EC 2.7.4.6). Catalysed by nucleoside-diphosphate kinase: STHERM_c17330.
3) dUTP => dUMP. Reaction R02100. No gene is listed for this step.
4) dUMP => dTMP. 5,10-Methylenetetrahydrofolate + dUMP + NADPH + H+ <=> Tetrahydrofolate + dTMP + NADP+ (R06613, EC 2.1.1.148). Catalysed by thymidylate synthase (FAD): STHERM_c22080.
5) dTMP => dTDP. ATP + dTMP <=> ADP + dTDP (R02094, EC 2.7.4.9). Catalysed by dTMP kinase: STHERM_c11260.
6) dTDP <=> dTTP. ATP + dTDP <=> ADP + dTTP (R02093, EC 2.7.4.6). Catalysed by nucleoside-diphosphate kinase: STHERM_c17330.

[Reaction sequence 4]
1) ADP => dADP. dADP + Thioredoxin disulfide + H2O <=> Thioredoxin + ADP (R02017, EC 1.17.4.1). Catalysed by ribonucleoside-diphosphate reductase alpha chain: nrdJ.
2) dADP => dATP. ATP + dADP <=> ADP + dATP (R01137, EC 2.7.4.6). Catalysed by nucleoside-diphosphate kinase: STHERM_c17330.
3) New starting compound: GDP => dGDP. dGDP + Thioredoxin disulfide + H2O <=> GDP + Thioredoxin (R02019, EC 1.17.4.1). Catalysed by ribonucleoside-diphosphate reductase alpha chain: nrdJ.
4) dGDP => dGTP. ATP + dGDP <=> ADP + dGTP (R01857, EC 2.7.4.6). Catalysed by nucleoside-diphosphate kinase: STHERM_c17330.
5) New starting compound: CDP => dCDP. dCDP + Thioredoxin disulfide + H2O <=> Thioredoxin + CDP (R02024, EC 1.17.4.1). Catalysed by ribonucleoside-diphosphate reductase alpha chain: nrdJ.
6) dCDP <=> dCTP. ATP + dCDP <=> ADP + dCTP (R02326, EC 2.7.4.6). Catalysed by nucleoside-diphosphate kinase: STHERM_c17330.
7) New starting compound: UDP => dUDP. Reaction R02018 (nrdJ), as in step 1 of reaction sequence 3.
8) dUDP <=> dUTP. Reaction R02331 (STHERM_c17330), as in step 2 of reaction sequence 3.

[Further reactions]
* UMP => Uridine. UMP + H2O <=> Uridine + Orthophosphate (R00963, EC 3.1.3.5). Catalysed by 5'/3'-nucleotidase: surE (STHERM_c12650).
* Uridine => UMP. ATP + Uridine <=> ADP + UMP (R00964, EC 2.7.1.48). Catalysed by uridine kinase: STHERM_c11970.
* Uridine => UMP. UTP + Uridine <=> UDP + UMP (R00967). Catalysed by uridine kinase: STHERM_c11970.
* Uridine => UMP. GTP + Uridine <=> GDP + UMP (R00968, EC 2.7.1.48). Catalysed by uridine kinase: STHERM_c11970.
* Uridine => UMP. ITP + Uridine <=> IDP + UMP (R00970). Catalysed by uridine kinase: STHERM_c11970.
* Uridine => UMP. dGTP + Uridine <=> dGDP + UMP (R01880). Catalysed by uridine kinase: STHERM_c11970.
* Uridine => UMP. dTTP + Uridine <=> dTDP + UMP (R02097). Catalysed by uridine kinase: STHERM_c11970.
* Uridine => UMP. dCTP + Uridine <=> dCDP + UMP (R02327). Catalysed by uridine kinase: STHERM_c11970.
* Uridine => UMP. dUTP + Uridine <=> dUDP + UMP (R02332). Catalysed by uridine kinase: STHERM_c11970.
* dUMP => dUDP. ATP + dUMP <=> ADP + dUDP (R02098, EC 2.7.4.9). Catalysed by dTMP kinase: STHERM_c11260.
* dUMP => Deoxyuridine. dUMP + H2O <=> Deoxyuridine + Orthophosphate (R02102, EC 3.1.3.5). Catalysed by 5'/3'-nucleotidase: surE.
* dTMP => Thymidine. dTMP + H2O <=> Thymidine + Orthophosphate (R01569, EC 3.1.3.5). Catalysed by 5'/3'-nucleotidase: surE.
* dTTP => dTMP. dTTP + H2O <=> dTMP + Diphosphate (R11323, EC 3.6.1.-). Catalysed by nucleoside triphosphate pyrophosphatase: STHERM_c13040, STHERM_c13050.
* UTP => UMP. UTP + H2O <=> UMP + Diphosphate (R00662, EC 3.6.1.-). Catalysed by nucleoside triphosphate pyrophosphatase: STHERM_c13040, STHERM_c13050.
* UTP => dUTP. UTP + Formate <=> dUTP + CO2 + H2O (R11635, EC 1.1.98.6). Catalysed by ribonucleoside-triphosphate reductase (formate): STHERM_c06820.
* CTP => CMP. CTP + H2O <=> CMP + Diphosphate (R00515, EC 3.6.1.-). Catalysed by nucleoside triphosphate pyrophosphatase: STHERM_c13040, STHERM_c13050.
* Cytidine => CMP. ATP + Cytidine <=> ADP + CMP (R00513, EC 2.7.1.48). Catalysed by uridine kinase: STHERM_c11970.
* CMP => Cytidine. CMP + H2O <=> Cytidine + Orthophosphate (R00511, EC 3.1.3.5). Catalysed by 5'/3'-nucleotidase: surE.
* Cytidine => CMP. UTP + Cytidine <=> UDP + CMP (R00516). Catalysed by uridine kinase: STHERM_c11970.
* CMP <=> CDP. ATP + CMP <=> ADP + CDP (R00512, EC 2.7.4.25). Catalysed by CMP/dCMP kinase: STHERM_c12230.
* dCMP => Deoxycytidine. dCMP + H2O <=> Deoxycytidine + Orthophosphate (R01664, EC 3.1.3.5). Catalysed by 5'/3'-nucleotidase: surE.
* dCMP <=> dCDP. ATP + dCMP <=> ADP + dCDP (R01665, EC 2.7.4.25). Catalysed by CMP/dCMP kinase: STHERM_c12230.
* 2'-Deoxy-5-hydroxymethylcytidine-5'-diphosphate => 2'-Deoxy-5-hydroxymethylcytidine-5'-triphosphate. 2'-Deoxy-5-hydroxymethylcytidine-5'-diphosphate + ATP <=> 2'-Deoxy-5-hydroxymethylcytidine-5'-triphosphate + ADP (R00139, EC 2.7.4.6). Catalysed by nucleoside-diphosphate kinase: STHERM_c17330.
* Deoxycytidine => Deoxyuridine. Deoxycytidine + H2O <=> Deoxyuridine + Ammonia (R02485, EC 3.5.4.5). Catalysed by cytidine deaminase: STHERM_c14570.
* dCTP => dUTP. dCTP + H2O <=> dUTP + Ammonia (R02325, EC 3.5.4.13). Catalysed by dCTP deaminase: STHERM_c21350.
* Cytidine => CMP. GTP + Cytidine <=> GDP + CMP (R00517, EC 2.7.1.48). Catalysed by uridine kinase: STHERM_c11970.
* Cytidine => CMP. dATP + Cytidine <=> dADP + CMP (R01548). Catalysed by uridine kinase: STHERM_c11970.
* Cytidine => Uridine. Cytidine + H2O <=> Uridine + Ammonia (R01878, EC 3.5.4.5). Catalysed by cytidine deaminase: STHERM_c14570.
* Cytidine => CMP. dGTP + Cytidine <=> dGDP + CMP (R02091). Catalysed by uridine kinase: STHERM_c11970.
* Cytidine => CMP. dCTP + Cytidine <=> dCDP + CMP (R02371). Catalysed by uridine kinase: STHERM_c11970.
* Cytidine => CMP. dUTP + Cytidine <=> dUDP + CMP (R02372). Catalysed by uridine kinase: STHERM_c11970.
* CTP => dCTP. CTP + Formate <=> dCTP + CO2 + H2O (R11636, EC 1.1.98.6). Catalysed by ribonucleoside-triphosphate reductase (formate): STHERM_c06820.
* 2',3'-Cyclic UMP => 3'-UMP. 2',3'-Cyclic UMP + H2O <=> 3'-UMP (R03538, EC 3.1.4.16). Catalysed by 2',3'-cyclic-nucleotide 2'-phosphodiesterase: STHERM_c13020.
* 3'-UMP => Uridine. 3'-UMP + H2O <=> Uridine + Orthophosphate (R01877, EC 3.1.3.6). Catalysed by 5'/3'-nucleotidase: surE.
* 2',3'-Cyclic CMP => 3'-CMP. 2',3'-Cyclic CMP + H2O <=> 3'-CMP (R03929, EC 3.1.4.16). Catalysed by 2',3'-cyclic-nucleotide 2'-phosphodiesterase: STHERM_c13020.
* 3'-CMP => Cytidine. 3'-CMP + H2O <=> Cytidine + Orthophosphate (R02370, EC 3.1.3.6). Catalysed by 5'/3'-nucleotidase: surE.

This pathway is Pyrimidine metabolism - Winmispira thermophila DSM 6192.
KEGG pathway sta00240
Class: Metabolism > Nucleotide metabolism

[Modules complete in this genome]
* Pyrimidine ribonucleotide biosynthesis, UMP => UDP/UTP,CDP/CTP (M00052)
